Pathway: beta-Alanine metabolism - Vreelandella alkaliphila
KEGG pathway halk00410
Organism: Vreelandella alkaliphila (Prokaryotes > Bacteria > other Gammaproteobacteria > Vreelandella)
Derived from the reference map by orthology, which does not show that the pathway is active here.
Class: Metabolism > Metabolism of other amino acids

Reactions:
- Propenoyl-CoA <=> 3-Hydroxypropionyl-CoA. 3-Hydroxypropionyl-CoA <=> Propenoyl-CoA + H2O (R03045, EC 4.2.1.17). Catalysed by enoyl-CoA hydratase: CUU95_07660; 3-hydroxyacyl-CoA dehydrogenase / enoyl-CoA hydratase / 3-hydroxybutyryl-CoA epimerase / enoyl-CoA isomerase: CUU95_17645.
- 3-Oxopropanoate => Acetyl-CoA. 3-Oxopropanoate + CoA + NAD+ <=> Acetyl-CoA + CO2 + NADH + H+ (R00705, EC 1.2.1.18, 1.2.1.27). Catalysed by malonate-semialdehyde dehydrogenase (acetylating) / methylmalonate-semialdehyde dehydrogenase: mmsA (CUU95_08225), mmsA (CUU95_08480), mmsA (CUU95_11065), mmsA (CUU95_11345).
- 3-Oxopropanoate => Acetyl-CoA. 3-Oxopropanoate + CoA + NADP+ <=> Acetyl-CoA + CO2 + NADPH + H+ (R00706, EC 1.2.1.18). Catalysed by malonate-semialdehyde dehydrogenase (acetylating) / methylmalonate-semialdehyde dehydrogenase: mmsA.
- 3-Oxopropanoate <=> beta-Alanine. L-Alanine + 3-Oxopropanoate <=> Pyruvate + beta-Alanine (R00907, EC 2.6.1.18). Catalysed by beta-alanine--pyruvate transaminase: CUU95_08475.
- beta-Alanine <=> 3-Oxopropanoate. beta-Alanine + 2-Oxoglutarate <=> 3-Oxopropanoate + L-Glutamate (R00908, EC 2.6.1.19). Catalysed by 4-aminobutyrate aminotransferase / (S)-3-amino-2-methylpropionate transaminase / 5-aminovalerate transaminase: gabT (CUU95_02550), gabT (CUU95_08435).
- beta-Alanine => Pantothenate. ATP + (R)-Pantoate + beta-Alanine <=> AMP + Diphosphate + Pantothenate (R02473, EC 6.3.2.1). Catalysed by pantoate--beta-alanine ligase: CUU95_04155.
- L-Aspartate => beta-Alanine. L-Aspartate <=> beta-Alanine + CO2 (R00489, EC 4.1.1.11, 4.1.1.15). Catalysed by aspartate 1-decarboxylase: CUU95_04160; glutamate decarboxylase: CUU95_09495.
- 3-Ureidopropionate <=> beta-Alanine. 3-Ureidopropionate + H2O <=> beta-Alanine + CO2 + Ammonia (R00905, EC 3.5.1.6). Catalysed by beta-ureidopropionase / N-carbamoyl-L-amino-acid hydrolase: CUU95_07355, CUU95_08455.

Compounds on the reference map, across all species:
Acetyl-CoA; L-Aspartate; Malonyl-CoA; beta-Alanine; Propanoyl-CoA; Uracil; L-Histidine; 3-Oxopropanoate; Spermidine; 4-Aminobutanoate; Malonate; Carnosine; 5,6-Dihydrouracil; 4-Aminobutyraldehyde; Spermine; Propynoate; Pantothenate; Propenoyl-CoA; 1,3-Diaminopropane; 3-Hydroxypropanoate; N-Acetyl-beta-alanine; beta-Alanyl-N(pi)-methyl-L-histidine; beta-Alanyl-CoA; 3-Ureidopropionate; D-4'-Phosphopantothenate; Quinolinate; beta-Alanyl-L-arginine; beta-Alanyl-L-lysine; 3-Aminopropanal; 3-Hydroxypropionyl-CoA; beta-Nitropropanoate; 3-Aminopropiononitrile

Related pathways:
- Fatty acid biosynthesis; Pyrimidine metabolism; Alanine, aspartate and glutamate metabolism; Arginine and proline metabolism; Cyanoamino acid metabolism; Propanoate metabolism; Pantothenate and CoA biosynthesis
